# Bacterial secretion system - Desulfosarcina alkanivorans
KEGG pathway dalk03070
Organism: Desulfosarcina alkanivorans (Prokaryotes > Bacteria > Thermodesulfobacteriota > Desulfosarcina)
Derived from the reference map by orthology, which does not show that the pathway is active here.
Only part of this genome's gene assignments is listed here.
Class: Environmental Information Processing > Membrane transport

Gram-negative bacteria secrete a wide range of proteins whose functions include biogenesis of organelles, such as pilli and flagella, nutrient acquisition, virulence, and efflux of drugs and other toxins. Six distinct secretion systems have been shown to mediate protein export through the inner and outer membranes of Gram-negative bacteria. These pathways are highly conserved throughout the Gram-negative bacterial species. In Gram-positive bacteria, secreted proteins are commonly translocated across the single membrane by the Sec pathway or the two-arginine (Tat) pathway.

Genes:
gspC (DSCA_13790): general secretion pathway protein C [K02452]
gspD_1 (DSCA_13800): general secretion pathway protein D [K02453]
gspD_2 (DSCA_18390): general secretion pathway protein D [K02453]
gspE (DSCA_13810): type II secretion system protein GspE [K02454; EC 7.4.2.8]
DSCA_63230: type II secretion system protein E [K02454; EC 7.4.2.8]
gspF (DSCA_13700): general secretion pathway protein F [K02455]
gspG (DSCA_13710): general secretion pathway protein G [K02456]
DSCA_13720: general secretion pathway protein H [K02457]
DSCA_13730: general secretion pathway protein I [K02458]
DSCA_13740: general secretion pathway protein J [K02459]
xcpX (DSCA_13750): general secretion pathway protein K [K02460]
DSCA_13760: general secretion pathway protein L [K02461]
DSCA_13770: general secretion pathway protein M [K02462]
DSCA_01190: protein translocase subunit SecA [K03070; EC 7.4.2.8]
secA (DSCA_33380): protein translocase subunit SecA [K03070; EC 7.4.2.8]
DSCA_48460: hypothetical protein [K03070; EC 7.4.2.8]
secD (DSCA_00710): preprotein translocase subunit SecD [K03072]
DSCA_21550: preprotein translocase subunit SecE [K03073]
secF (DSCA_00700): preprotein translocase subunit SecF [K03074]
secG (DSCA_04590): preprotein translocase subunit SecG [K03075]
secY (DSCA_21240): preprotein translocase subunit SecY [K03076]
ffh (DSCA_57240): signal recognition particle protein [K03106; EC 3.6.5.4]
ftsY (DSCA_12870): fused signal recognition particle receptor [K03110]
tatA (DSCA_45120): sec-independent protein translocase protein TatA [K03116]
DSCA_41660: sec-independent protein translocase protein TatB [K03117]
tatC (DSCA_41670): sec-independent protein translocase protein TatC [K03118]
DSCA_00720: preprotein translocase subunit YajC [K03210]
yidC (DSCA_41330): YidC/Oxa1 family membrane protein insertase [K03217]
tssM (DSCA_11330): type VI secretion system protein ImpL [K11891]
tssL (DSCA_11340): type VI secretion system protein ImpK [K11892]
DSCA_11270: type VI secretion system secreted protein Hcp [K11903]
DSCA_11170: type VI secretion system secreted protein VgrG [K11904]
DSCA_11230: type VI secretion system protein VasG [K11907]
DSCA_41970: transporter [K12340]
DSCA_44140: RND transporter [K12340]
